One subsystem of EMBL GEMs Rickettsia amblyommatis Ac37, a genome-scale metabolic model of Rickettsia amblyommatis Ac37: 6 reactions and 7 genes.
The model file names no subsystems; reactions are grouped by the subsystem or pathway that their identifiers have in BiGG, VMH, KEGG or MetaCyc, so a group may be only a fragment of its pathway.

1. Alanyl aminopeptidase (cys-gly), EC 3.4.13.18
   Cys-Gly + H2O -> L-Cysteine + Glycine  (cytosol)
   Genes: WP_053350901.1 or WP_053351040.1

2. Cysteine desulfurase
   L-Cysteine -> L-Alanine + Sulfur  (cytosol)
   Genes: WP_053351040.1

3. Sulfate adenyltransferase, EC 2.7.7.4
   ATP + GTP + H2O + Sulfate -> Adenosine 5'-phosphosulfate + GDP + Phosphate + Diphosphate  (cytosol)
   Genes: WP_014392637.1

4. Adenylyl-sulfate kinase, EC 2.7.1.25
   Adenosine 5'-phosphosulfate + ATP -> ADP + H+ + 3'-Phosphoadenylyl sulfate  (cytosol)
   Genes: WP_045800163.1

5. Phosphoadenylyl-sulfate reductase (glutaredoxin), EC 1.8.4.8
   Glutaredoxin (reduced) + 3'-Phosphoadenylyl sulfate -> Glutaredoxin (oxidized) + 2 H+ + Adenosine 3',5'-bisphosphate + Sulfite  (cytosol)
   Genes: WP_014391923.1 or WP_041860646.1

6. 3',5'-bisphosphate nucleotidase, EC 3.1.3.7
   H2O + Adenosine 3',5'-bisphosphate -> AMP + Phosphate  (cytosol)
   Genes: WP_014392047.1

Genes: WP_045800163.1, WP_053350901.1, WP_053351040.1, WP_014392047.1, WP_014391923.1, WP_041860646.1, WP_014392637.1

Subsystem: Cysteine Metabolism